sphingolipid biosynthesis (plants)

Organism: Oryza sativa japonica
Source: OryzaCyc PMN 17 (computationally predicted pathway/genome database)

Steps:
1. H+ + L-serine + palmitoyl-CoA => CO2 + 3-dehydrosphinganine + coenzyme A (EC 2.3.1.50; SERINE-C-PALMITOYLTRANSFERASE-RXN)
   enzyme: serine C-palmitoyltransferase, encoded by Os01g0928600, Os03g0252800, Os01g0928800, Os01g0928700, Os11g0516000, Os02g0806900, Os10g0189600
2. 3-dehydrosphinganine + NADPH + H+ => sphinganine + NADP+ (EC 1.1.1.102; 3-DEHYDROSPHINGANINE-REDUCTASE-RXN)
   no enzyme is linked to this step in the database
3. sphinganine + an acyl-CoA => a dihydroceramide + coenzyme A + H+ (EC 2.3.1.24; RXN-7792)
   no enzyme is linked to this step in the database
4. a dihydroceramide + a sterol 3-glucoside => a β-D-glucosyl-N-acylsphinganine + a sterol (EC 2.4.1; RXN-7801)
   no enzyme is linked to this step in the database
5. UDP-α-D-glucose + a dihydroceramide => a β-D-glucosyl-N-acylsphinganine + UDP + H+ (EC 2.4.1.80; RXN-7793)
   no enzyme is linked to this step in the database
   follows step 3
6. a β-D-glucosyl-N-acylsphinganine + dioxygen + 2 FERROCYTOCHROME-B5 + 2 H+ => a β-D-glucosyl-N-acylsphingosine + 2 FERRICYTOCHROME-B5 + 2 H2O (EC 1.14.19.17; RXN-11341)
   no enzyme is linked to this step in the database
   follows step 4
7. a dihydroceramide + dioxygen + 2 FERROCYTOCHROME-B5 + 2 H+ => a (C18)-phytoceramide + H2O + 2 FERRICYTOCHROME-B5 (EC 1.14.18.5; RXN-14250)
   enzyme: sphingolipid C4-monooxygenase, encoded by Os01g0658600, Os06g0227200, Os02g0745700, Os06g0330400, Os06g0226950
   follows step 3
8. a (C18)-phytoceramide + dioxygen + 2 FERROCYTOCHROME-B5 + 2 H+ => an (8E)-4-hydroxysphing-8-enine ceramide + 2 FERRICYTOCHROME-B5 + 2 H2O (EC 1.14.19.29; RXN-7798)
   enzyme: sphingolipid 8-(E/Z)-desaturase, encoded by Os09g0338500
9. a dihydroceramide + ATP => a dihydroceramide 1-phosphate + ADP + H+ (EC 2.7.1.138; RXN-7799)
   no enzyme is linked to this step in the database
   follows step 3
10. a dihydroceramide + dioxygen + 2 FERROCYTOCHROME-B5 + 2 H+ => a (2'R)-2'-hydroxydihydroceramide + 2 FERRICYTOCHROME-B5 + H2O (EC 1.14.18.7; RXN-7796)
   enzyme: dihydroceramide fatty acyl 2-hydroxylase, encoded by Os12g0628400, Os03g0780800
   follows step 3
11. a 1-phosphatidyl-1D-myo-inositol + a dihydroceramide => an inositol phosphodihydroceramide + a 1,2-diacyl-sn-glycerol (EC 2.7.1; RXN-7795)
   no enzyme is linked to this step in the database
   follows step 3
12. sphinganine + ATP => H+ + sphinganine 1-phosphate + ADP (EC 2.7.1.91; SPHINGANINE-KINASE-RXN)
   enzyme: sphingosine kinase, encoded by Os08g0152700, Os01g0782200, Os07g0563000, Os04g0541500, Os10g0516800
   follows step 2
13. sphinganine + dioxygen + 2 FERROCYTOCHROME-B5 + 2 H+ => phytosphingosine + H2O + 2 FERRICYTOCHROME-B5 (EC 1.14.18.5; RXN3O-1380)
   no enzyme is linked to this step in the database
   follows step 2

Genes (20): Os01g0928600, Os03g0252800, Os01g0928800, Os01g0928700, Os11g0516000, Os02g0806900, Os10g0189600, Os01g0658600, Os06g0227200, Os02g0745700, Os06g0330400, Os06g0226950, Os09g0338500, Os12g0628400, Os03g0780800, Os08g0152700, Os01g0782200, Os07g0563000, Os04g0541500, Os10g0516800

Identifier: PWY-5129
Pathway class: Sphingolipid Biosynthesis

Summary:
Supporting evidence for this pathway in Oryza sativa Japonica Group: This pathway is on the list of Common Viridiplantae Pathways (CVP) generated for the COMET project, which includes pathways that are thought to be present in all or most Viridiplantae species including algae. All UPP pathways are automatically imported into databases regardless of Pathologic predictions. Summary from MetaCyc: General Background Sphingolipids are ubiquitous components of eukaryotic cells. They are composed of a long-chain base (amino alcohol), an amide linked fatty acyl chain, and a polar head. The predominant long-chain bases in plants are C18 amino alcohols, with sphinganine, 4-hydroxysphinganine, and 4-hydroxy-8-sphingenine being the prevalent long-chain bases. The prevalent long-chain base of many mammalian sphingolipids, sphingosine (4-sphingenine), is found only in trace amounts in plants. The predominant fatty acyl chains in plants are alpha-hydroxy fatty acids, with saturated C22 to C26 hydroxy fatty acyl chains, especially 2-hydroxylignoceric acid, are the most common ones. Ceramide (without a polar head group), glucosylceramide, and derivatives of inositolphosphorylceramide are the predominant plant sphingolipids. Sphingomyelin, which has phosphocholine as the polar head group and is the major phosphosphingolipid in animals, has not been detected in plants. On the other hand, yeast contains exclusively inositolphosphorylceramides. Species- and tissue-specific diversity of the long-chain base and fatty acyl chain exists in plant glucosylceramides. In general, seed glucosylceramides are enriched with dihydroxy long-chain bases and C16 to C20 saturated hydroxy fatty acids. In contrast, leaves are enriched with trihydroxy long-chain bases and very long-chain (C20 to C26) saturated and monoenoic hydroxy fatty acids. Monoenoic hydroxyl fatty acids are predominantly found in glucosylceramides from cold hardy crops and Arabidopsis. It is estimated that sphingolipids account for up to 10% of total lipids in plants. Glucosylceramide is the major sphingolipid. It is a significant lipid component of the plant cell plasma and tonoplast. While our knowledge of sphingolipid functions are mainly learned from studies in mammals and yeast, plant sphingolipids are thought to serve as membrane structural components and signal molecules. About This Pathway Two mechanisms were shown for ceramide formation via condensation of a fatty acyl group with the amino group of a long chain base. One utilizes acyl-CoAs and is catalyzed by sphinganine N-acyltransferase, the other uses free fatty acids by ceramide synthase. The sphinganine N-acyltransferase route is most likely the major route in plants. The relative activity of sphinganine N-acyltransferase using acyl-CoA of varying chain length from 16 to 24 carbons parallel the distribution of fatty acyl chains in glucosylceramides from different plant sources. It suggests that sphinganine N-acyltransferase plays a key role in determining the respective acyl chain composition of naturally occurring plant glucosylceramides. Although hydroxylation of the long chain base can occur with free sphinganine, hydroxylation and desaturation of long chain bases, as well as alpha-hydroxylation of fatty acyl chains, occur primarily after the formation of ceramides.
